# Pyruvate metabolism - Salicibibacter cibi
KEGG pathway scib00620
Organism: Salicibibacter cibi (Prokaryotes > Bacteria > Bacilli > Salicibibacter)
Genes are placed on KEGG's reference pathway by orthology. The organism may not use every step.
Class: Metabolism > Carbohydrate metabolism

Pyruvate oxidation, pyruvate => acetyl-CoA (module M00307, complete in this genome)
Step 1: Pyruvate + Thiamin diphosphate => 2-(alpha-Hydroxyethyl)thiamine diphosphate. Pyruvate + Thiamin diphosphate <=> 2-(alpha-Hydroxyethyl)thiamine diphosphate + CO2 (R00014, EC 1.2.4.1). Catalysed by pyruvate dehydrogenase E1 component subunit alpha: pdhA (HUG20_11560), pdhA (HUG20_12675); pyruvate dehydrogenase E1 component subunit beta: HUG20_11555, HUG20_12670.
Step 2: 2-(alpha-Hydroxyethyl)thiamine diphosphate + Enzyme N6-(lipoyl)lysine <=> [Dihydrolipoyllysine-residue acetyltransferase] S-acetyldihydrolipoyllysine + Thiamin diphosphate (R03270, EC 1.2.4.1). Catalysed by pyruvate dehydrogenase E1 component subunit alpha: pdhA; pyruvate dehydrogenase E1 component subunit beta: HUG20_11555, HUG20_12670.
Step 3: [Dihydrolipoyllysine-residue acetyltransferase] S-acetyldihydrolipoyllysine <=> Acetyl-CoA + Enzyme N6-(dihydrolipoyl)lysine. Acetyl-CoA + Enzyme N6-(dihydrolipoyl)lysine <=> CoA + [Dihydrolipoyllysine-residue acetyltransferase] S-acetyldihydrolipoyllysine (R02569, EC 2.3.1.12). Catalysed by pyruvate dehydrogenase E2 component (dihydrolipoyllysine-residue acetyltransferase): HUG20_11550, HUG20_12665.
Alternative to steps 1-3: Pyruvate => Acetyl-CoA. Pyruvate + CoA + NAD+ <=> Acetyl-CoA + CO2 + NADH + H+ (R00209, EC 1.2.1.104). Catalysed by pyruvate dehydrogenase E1 component subunit alpha: pdhA; pyruvate dehydrogenase E1 component subunit beta: HUG20_11555, HUG20_12670; dihydrolipoyl dehydrogenase: lpdA (HUG20_07750), lpdA (HUG20_12660); pyruvate dehydrogenase E2 component (dihydrolipoyllysine-residue acetyltransferase): HUG20_11550, HUG20_12665.
Step 4: Enzyme N6-(dihydrolipoyl)lysine <=> Enzyme N6-(lipoyl)lysine. Enzyme N6-(dihydrolipoyl)lysine + NAD+ <=> Enzyme N6-(lipoyl)lysine + NADH + H+ (R07618, EC 1.8.1.4). Catalysed by dihydrolipoyl dehydrogenase: lpdA.

Further reactions
Oxaloacetate <=> (S)-Malate. (S)-Malate + NAD+ <=> Oxaloacetate + NADH + H+ (R00342, EC 1.1.1.37). Catalysed by malate dehydrogenase: mdh (HUG20_15155).
Acetyl phosphate => Acetate. Acetyl phosphate + H2O <=> Acetate + Orthophosphate (R00317, EC 3.6.1.7). Catalysed by acylphosphatase: HUG20_06120.
Acetate <=> Acetyl-CoA. ATP + Acetate + CoA <=> ADP + Acetyl-CoA + Orthophosphate (R00229, EC 6.2.1.13). Catalysed by acetate---CoA ligase (ADP-forming): HUG20_11760, HUG20_10835.
Acetate <=> Acetyl adenylate. ATP + Acetate <=> Diphosphate + Acetyl adenylate (R00316, EC 6.2.1.1). Catalysed by acetyl-CoA synthetase: HUG20_03675, HUG20_10700, HUG20_11840, acsA (HUG20_15540), acsA (HUG20_18510).
Acetyl adenylate <=> Acetyl-CoA. Acetyl adenylate + CoA <=> AMP + Acetyl-CoA (R00236, EC 6.2.1.1). Catalysed by acetyl-CoA synthetase: HUG20_03675, HUG20_10700, HUG20_11840, acsA.
Acetyl-CoA => Acetoacetyl-CoA. 2 Acetyl-CoA <=> CoA + Acetoacetyl-CoA (R00238, EC 2.3.1.9). Catalysed by acetyl-CoA C-acetyltransferase: HUG20_09510, HUG20_10445, HUG20_10555, HUG20_10595, HUG20_10630, HUG20_11705, HUG20_11895, HUG20_18330.
Acetyl-CoA => (S)-Malate. (S)-Malate + CoA <=> Acetyl-CoA + H2O + Glyoxylate (R00472, EC 2.3.3.9). Catalysed by malate synthase: HUG20_14600.
(S)-Malate <=> Pyruvate. (S)-Malate + NAD+ <=> Pyruvate + CO2 + NADH + H+ (R00214, EC 1.1.1.38). Catalysed by malate dehydrogenase (oxaloacetate-decarboxylating): HUG20_15200.
Pyruvate => Oxaloacetate. ATP + Pyruvate + HCO3- <=> ADP + Orthophosphate + Oxaloacetate (R00344, EC 6.4.1.1). Catalysed by pyruvate carboxylase: pyc (HUG20_12555).
Acetate <=> Acetyl-CoA. Succinyl-CoA + Acetate <=> Acetyl-CoA + Succinate (R10343, EC 2.8.3.18). Catalysed by succinyl-CoA:acetate CoA-transferase: HUG20_17055.
Acetyl-CoA => Malonyl-CoA. ATP + Acetyl-CoA + HCO3- <=> ADP + Orthophosphate + Malonyl-CoA (R00742, EC 6.4.1.2). Catalysed by acetyl-CoA carboxylase, biotin carboxylase subunit: HUG20_01435, HUG20_06140, HUG20_11595, accC (HUG20_13855); acetyl-CoA carboxylase carboxyl transferase subunit alpha: accA (HUG20_15190); acetyl-CoA carboxylase carboxyl transferase subunit beta: HUG20_15195; acetyl-CoA carboxylase biotin carboxyl carrier protein: accB (HUG20_13850), HUG20_11605.
Acetyl-CoA => alpha-Isopropylmalate. alpha-Isopropylmalate + CoA <=> Acetyl-CoA + 3-Methyl-2-oxobutanoic acid + H2O (R01213, EC 2.3.3.13). Catalysed by 2-isopropylmalate synthase: HUG20_14390.
(R)-Lactate => Pyruvate. (R)-Lactate + 2 Ferricytochrome c <=> Pyruvate + 2 Ferrocytochrome c + 2 H+ (R00197, EC 1.1.2.4). Catalysed by D-lactate dehydrogenase (cytochrome): HUG20_09410.
Oxaloacetate <=> Phosphoenolpyruvate. ATP + Oxaloacetate <=> ADP + Phosphoenolpyruvate + CO2 (R00341, EC 4.1.1.49). Catalysed by phosphoenolpyruvate carboxykinase (ATP): pckA (HUG20_15905).
(S)-Malate <=> Fumarate. (S)-Malate <=> Fumarate + H2O (R01082, EC 4.2.1.2). Catalysed by fumarate hydratase subunit alpha: HUG20_10860; fumarate hydratase subunit beta: HUG20_10855; fumarate hydratase, class II: fumC (HUG20_13215).
(S)-Malate <=> Oxaloacetate. (S)-Malate + FAD <=> Oxaloacetate + FADH2 (R01257, EC 1.1.5.4). Catalysed by malate dehydrogenase (quinone): HUG20_17050.
(S)-Lactate => Acetate. (S)-Lactate + Oxygen <=> Acetate + CO2 + H2O (R00319, EC 1.13.12.4). Catalysed by lactate 2-monooxygenase: HUG20_03980.
(S)-Lactate <=> (R)-Lactate (R01450, EC 5.1.2.1). Catalysed by lactate racemase: larA (HUG20_02615).
Acetaldehyde <=> Acetate. Acetaldehyde + NAD+ + H2O <=> Acetate + NADH + H+ (R00710, EC 1.2.1.3). Catalysed by aldehyde dehydrogenase (NAD+): HUG20_13170, HUG20_02995.
Acetaldehyde <=> Acetate. Acetaldehyde + NADP+ + H2O <=> Acetate + NADPH + H+ (R00711, EC 1.2.1.-). Catalysed by aldehyde dehydrogenase: HUG20_01610, HUG20_16885.
Ethanol <=> Acetaldehyde. Ethanol + NAD+ <=> Acetaldehyde + NADH + H+ (R00754, EC 1.1.1.1). Catalysed by S-(hydroxymethyl)glutathione dehydrogenase / alcohol dehydrogenase: HUG20_01585; alcohol dehydrogenase, propanol-preferring: adhP (HUG20_16890).
(R)-S-Lactoylglutathione => (R)-Lactate. (R)-S-Lactoylglutathione + H2O <=> Glutathione + (R)-Lactate (R01736, EC 3.1.2.6). Catalysed by hydroxyacylglutathione hydrolase: HUG20_07525.

Other genes on the map
HUG20_02180: D-glycerate dehydrogenase [K00090; EC 1.1.1.79, 1.1.1.81, 1.1.1.215]
HUG20_14010: D-glycerate dehydrogenase [K00090; EC 1.1.1.79, 1.1.1.81, 1.1.1.215]

Compounds on the reference map, across all species
Pyruvate; Acetyl-CoA; Acetate; Oxaloacetate; Succinate; Formate; Thiamin diphosphate; Phosphoenolpyruvate; Malonyl-CoA; Acetaldehyde; Fumarate; (S)-Malate; (S)-Lactate; Acetyl phosphate; (R)-Lactate; Acetoacetyl-CoA; (S)-Lactaldehyde; Ethanol; Methylglyoxal; (R)-Lactaldehyde; (R)-2-Hydroxybutane-1,2,4-tricarboxylate; (R)-2-Ethylmalate; alpha-Isopropylmalate; Acetylenedicarboxylate; (R)-S-Lactoylglutathione; 2-Hydroxyethylenedicarboxylate; 2-(alpha-Hydroxyethyl)thiamine diphosphate; Acetyl adenylate; 2-Propylmalate; Enzyme N6-(lipoyl)lysine; Enzyme N6-(dihydrolipoyl)lysine; [Dihydrolipoyllysine-residue acetyltransferase] S-acetyldihydrolipoyllysine

Modules complete in this genome
Pyruvate oxidation, pyruvate => acetyl-CoA (M00307)

Related pathways
Glycolysis / Gluconeogenesis; Citrate cycle (TCA cycle); Fatty acid biosynthesis; Alanine, aspartate and glutamate metabolism; Glycine, serine and threonine metabolism; Valine, leucine and isoleucine biosynthesis; Lysine biosynthesis; Glyoxylate and dicarboxylate metabolism; Propanoate metabolism; Butanoate metabolism; Nicotinate and nicotinamide metabolism
